Pentose and glucuronate interconversions - Mycobacterium kubicae
KEGG pathway mku00040
Organism: Mycobacterium kubicae (Prokaryotes > Bacteria > Actinomycetota > Mycobacterium)
Genes are placed on KEGG's reference pathway by orthology. The organism may not use every step.
Class: Metabolism > Carbohydrate metabolism

[Reactions]
  UDP-glucose <=> UDP-glucuronate. UDP-glucose + H2O + 2 NAD+ <=> UDP-glucuronate + 2 NADH + 2 H+ (R00286, EC 1.1.1.22). Catalysed by UDPglucose 6-dehydrogenase: I2456_03280, I2456_26300.
  D-Xylulose <=> D-Xylulose 5-phosphate. ATP + D-Xylulose <=> ADP + D-Xylulose 5-phosphate (R01639, EC 2.7.1.17). Catalysed by xylulokinase: xylB (I2456_03180).
  D-Glucose 1-phosphate => UDP-glucose. UTP + D-Glucose 1-phosphate <=> Diphosphate + UDP-glucose (R00289, EC 2.7.7.9). Catalysed by UTP--glucose-1-phosphate uridylyltransferase: I2456_21545.
  D-Ribulose 5-phosphate <=> D-Xylulose 5-phosphate (R01529, EC 5.1.3.1). Catalysed by ribulose-phosphate 3-epimerase: rpe (I2456_10855).
  D-Ribulose 1-phosphate <=> Glycerone phosphate + Glycolaldehyde (R12696, EC 4.1.2.17). Catalysed by L-fuculose-phosphate aldolase: I2456_10500.
